Isoleucine biosynthesis from threonine

Organism: Oryza meyeriana var. granulata
Source: Plant Reactome R-OGR-1119460; GO: L-isoleucine biosynthetic process (GO:1901705)

Inferred computationally, by protein orthology, from the curated rice pathway; names of forms and residue numbers follow that pathway's proteins.

Parent pathway: Amino acid biosynthesis

Steps in order:

Reaction 1: threonine ammonia-lyase
Inputs: L-Thr
Outputs: 2OBUTA + NH3
Compartment: cytosol
Catalyst: Homologues of cysteine synthase (LOC_OS03G50510.1), threonine deaminase activity (EC 4.3.1.19)
Where:
  L-Thr = L-threonine zwitterion
  2OBUTA = 2-oxobutanoate
  Homologues of cysteine synthase (LOC_OS03G50510.1) = any of GrLcomp84417_c0_seq1, GrLcomp147834_c0_seq1
Next: step 2

Reaction 2: acetolactate synthase
Inputs: 2OBUTA + PYR
Outputs: 2-aceto-2-hydroxy-butyrate + CO2
Compartment: cytosol
Catalyst: acetolactate synthase, acetolactate synthase activity (EC 2.2.1.6)
Where:
  PYR = pyruvate
  2-aceto-2-hydroxy-butyrate = (S)-2-acetyl-2-hydroxybutanoic acid
  acetolactate synthase = any of Homologues of ACT domain containing protein (LOC_OS11G14950.1), Homologues of thiamine pyrophosphate enzyme (LOC_OS02G30630.1), Homologues of MYB family transcription factor (LOC_OS02G34630.1), Homologues of Indole-3-pyruvic acid decarboxylase (LOC_OS07G49250.1), Homologues of CBS domain containing membrane protein (LOC_OS03G52690.1), Homologues of tartronate-semialdehyde synthase
  Homologues of ACT domain containing protein (LOC_OS11G14950.1) = any of GrLcomp102785_c0_seq2, GrLcomp102785_c0_seq6, GrLcomp102785_c0_seq9, GrLcomp102785_c0_seq4, GrLcomp102785_c0_seq3, GrLcomp109381_c1_seq7, GrLcomp102785_c0_seq5, GrLcomp109381_c1_seq8, GrLcomp88365_c0_seq1, GrLcomp109381_c1_seq5, GrLcomp95246_c0_seq1, GrLcomp102785_c0_seq1, GrLcomp102785_c0_seq10, GrLcomp109381_c1_seq4
  Homologues of thiamine pyrophosphate enzyme (LOC_OS02G30630.1) = any of GrLcomp91280_c0_seq1, GrLcomp77714_c0_seq1
  Homologues of MYB family transcription factor (LOC_OS02G34630.1) = any of GrLcomp109065_c0_seq1, GrLcomp108553_c0_seq1
  Homologues of Indole-3-pyruvic acid decarboxylase (LOC_OS07G49250.1) = any of GrLcomp99693_c0_seq1, GrLcomp99693_c0_seq2, GrLcomp99693_c0_seq3, GrLcomp99693_c0_seq4, GrLcomp95490_c0_seq1, GrLcomp95490_c0_seq2
  Homologues of CBS domain containing membrane protein (LOC_OS03G52690.1) = any of GrLcomp78386_c1_seq2, GrLcomp58327_c0_seq2
  Homologues of tartronate-semialdehyde synthase = any of GrLcomp99693_c0_seq1, GrLcomp99693_c0_seq2, GrLcomp99693_c0_seq3, GrLcomp99693_c0_seq4, GrLcomp95490_c0_seq1, GrLcomp95490_c0_seq2
Next: step 3

Reaction 3: ketol-acid reductoisomerase
Inputs: 2-aceto-2-hydroxy-butyrate + NADPH + H+
Outputs: 2,3-dihydroxy-3-methylvalerate + NADP+
Compartment: cytosol
Catalyst: Homologues of ketol-acid reductoisomerase (LOC_OS05G49800.1), ketol-acid reductoisomerase activity (EC 1.1.1.86)
Where:
  2,3-dihydroxy-3-methylvalerate = (2R,3R)-2,3-dihydroxy-3-methylpentanoic acid
  Homologues of ketol-acid reductoisomerase (LOC_OS05G49800.1) = any of GrLcomp30280_c0_seq1, GrLcomp87837_c0_seq1, GrLcomp95323_c0_seq1, GrLcomp58940_c0_seq1
Next: step 4

Reaction 4: dihydroxy-acid dehydratase
Inputs: 2,3-dihydroxy-3-methylvalerate
Outputs: 2-keto-3-methyl-valerate + H2O
Compartment: cytosol
Catalyst: GrLcomp101736_c0_seq8, dihydroxy-acid dehydratase activity (EC 4.2.1.9)
Where:
  2-keto-3-methyl-valerate = (S)-3-methyl-2-oxovaleric acid
Next: step 5

Reaction 5: branched-chain amino acid aminotransferase
Inputs: 2-keto-3-methyl-valerate + L-Glu
Outputs: L-Ile + 2OG
Compartment: cytosol
Catalyst: Homologues of aminotransferase domain containing protein (LOC_OS04G47190.1), branched-chain-amino-acid:2-oxoglutarate transaminase activity (EC 2.6.1.42)
Where:
  L-Glu = L-glutamate(1-)
  L-Ile = L-isoleucine zwitterion
  2OG = 2-oxoglutarate(2-)
  Homologues of aminotransferase domain containing protein (LOC_OS04G47190.1) = any of GrLcomp77537_c0_seq1, GrLcomp100074_c0_seq1, GrLcomp77537_c0_seq2, GrLcomp95116_c0_seq2, GrLcomp59615_c0_seq1, GrLcomp95116_c0_seq1

Members (39): GrLcomp100074_c0_seq1, GrLcomp101736_c0_seq8, GrLcomp102785_c0_seq1, GrLcomp102785_c0_seq10, GrLcomp102785_c0_seq2, GrLcomp102785_c0_seq3, GrLcomp102785_c0_seq4, GrLcomp102785_c0_seq5, GrLcomp102785_c0_seq6, GrLcomp102785_c0_seq9, GrLcomp108553_c0_seq1, GrLcomp109065_c0_seq1, GrLcomp109381_c1_seq4, GrLcomp109381_c1_seq5, GrLcomp109381_c1_seq7, GrLcomp109381_c1_seq8, GrLcomp147834_c0_seq1, GrLcomp30280_c0_seq1, GrLcomp58327_c0_seq2, GrLcomp58940_c0_seq1, GrLcomp59615_c0_seq1, GrLcomp77537_c0_seq1, GrLcomp77537_c0_seq2, GrLcomp77714_c0_seq1, GrLcomp78386_c1_seq2, GrLcomp84417_c0_seq1, GrLcomp87837_c0_seq1, GrLcomp88365_c0_seq1, GrLcomp91280_c0_seq1, GrLcomp95116_c0_seq1, GrLcomp95116_c0_seq2, GrLcomp95246_c0_seq1, GrLcomp95323_c0_seq1, GrLcomp95490_c0_seq1, GrLcomp95490_c0_seq2, GrLcomp99693_c0_seq1, GrLcomp99693_c0_seq2, GrLcomp99693_c0_seq3, GrLcomp99693_c0_seq4